EML2: predicted functional interactions
Reactome functional interaction network. Organism: Homo sapiens.

EML2 has a predicted functional interaction (classifier score) with EML3 (0.92), TUBB2A (0.89), TUBB2B (0.89), TUBB4B (0.89).